NAD(+) biosynthesis in Corynebacterium stationis

Class: Cofactor biosynthesis. Proteins placed by automatic annotation (unreviewed entries).

Sub-pathway: iminoaspartate from L-aspartate (dehydrogenase route)
Step 1 of 1: aspartate dehydrogenase (EC 1.4.1.21). Genes: nadX (AYJ05_08775, A0A177IS96)
  L-aspartate + NADP(+) + H2O = oxaloacetate + NH4(+) + NADPH + H(+) [RHEA:11784]
  L-aspartate + NAD(+) + H2O = oxaloacetate + NH4(+) + NADH + H(+) [RHEA:11788]

Sub-pathway: iminoaspartate from L-aspartate (oxidase route)
Step 1 of 1: L-aspartate oxidase (EC 1.4.3.16). Genes: AYJ05_05985 (A0A177IPX6)
  L-aspartate + O2 = iminosuccinate + H2O2 [RHEA:25876]

Sub-pathway: nicotinate D-ribonucleotide from nicotinate
Step 1 of 1: nicotinate phosphoribosyltransferase (EC 6.3.4.21). Genes: AYJ05_11330 (A0A0X8VJM3)
  5-phospho-alpha-D-ribose 1-diphosphate + nicotinate + ATP + H2O = nicotinate beta-D-ribonucleotide + ADP + phosphate + diphosphate [RHEA:36163]

Sub-pathway: quinolinate from iminoaspartate
Step 1 of 1: quinolinate synthase (EC 2.5.1.72). Genes: nadA (AYJ05_05980, A0A177INM3)
  iminosuccinate + dihydroxyacetone phosphate = quinolinate + phosphate + 2 H2O + H(+) [RHEA:25888]

Sub-pathway: nicotinate D-ribonucleotide from quinolinate
Step 1 of 1: nicotinate-nucleotide diphosphorylase (carboxylating) (EC 2.4.2.19). Genes: AYJ05_05990 (A0A177INA3)
  nicotinate beta-D-ribonucleotide + CO2 + diphosphate = quinolinate + 5-phospho-alpha-D-ribose 1-diphosphate + 2 H(+) [RHEA:12733]

Sub-pathway: deamido-NAD(+) from nicotinate D-ribonucleotide
Step 1 of 1: nicotinate-nucleotide adenylyltransferase (EC 2.7.7.18). Genes: nadD (AYJ05_01525, A0A120MKS3)
  nicotinate beta-D-ribonucleotide + ATP + H(+) = deamido-NAD(+) + diphosphate [RHEA:22860]

Sub-pathway: NAD(+) from deamido-NAD(+) (ammonia route)
Step 1 of 1: NAD(+) synthase (EC 6.3.1.5). Genes: nadE (AYJ05_11270, A0A177IN20)
  deamido-NAD(+) + NH4(+) + ATP = AMP + diphosphate + NAD(+) + H(+) [RHEA:21188]
